PpGpp biosynthesis in Actinoplanes missouriensis 431

Class: Purine metabolism. Proteins placed by automatic annotation (unreviewed entries).

Sub-pathway: ppGpp from GTP
Step 1 of 2: GTP diphosphokinase (EC 2.7.6.5). Genes: relA2 (AMIS_62750, I0HEQ8)
  GTP + ATP = guanosine 3'-diphosphate 5'-triphosphate + AMP [RHEA:22088]
